A KEGG organism pathway
Organism: Symbiobacterium thermophilum (Prokaryotes > Bacteria > Clostridia > Symbiobacterium)
Derived from the reference map by orthology, which does not show that the pathway is active here.

## Genes
- STH304: N-acetyl-beta-hexosaminidase [K12373; EC 3.2.1.52]

The pathway described above: Other glycan degradation - Symbiobacterium thermophilum
KEGG pathway sth00511
Class: Metabolism > Glycan biosynthesis and metabolism
